Pathway: Starch and sucrose metabolism - Mycobacterium leprae TN
KEGG pathway mle00500
Organism: Mycobacterium leprae TN (Prokaryotes > Bacteria > Actinomycetota > Mycobacterium)
The steps and any description are KEGG's general ones. This genome's genes are matched to them by orthology.
Class: Metabolism > Carbohydrate metabolism

Glycogen biosynthesis, glucose-1P => glycogen/starch (module M00854, complete in this genome):
(1) D-Glucose 1-phosphate => UDP-glucose. UTP + D-Glucose 1-phosphate <=> Diphosphate + UDP-glucose (R00289, EC 2.7.7.9). Catalysed by UTP--glucose-1-phosphate uridylyltransferase: galU (ML0182).
(2) UDP-glucose => Amylose. UDP-glucose + Amylose <=> UDP + Amylose (R00292, EC 2.4.1.11). Catalysed by glycogen synthase: ML1715.
(3) From the substrate of step 1: D-Glucose 1-phosphate => ADP-glucose. ATP + D-Glucose 1-phosphate <=> Diphosphate + ADP-glucose (R00948, EC 2.7.7.27). Catalysed by glucose-1-phosphate adenylyltransferase: glgC (ML1069).
(4) ADP-glucose => Amylose. Reaction R02421. No gene is listed for this step.
(5) Amylose <=> Starch (R02110, EC 2.4.1.18). Catalysed by 1,4-alpha-glucan branching enzyme: ML1714.

Further reactions:
D-Glucose 6-phosphate <=> D-Fructose 6-phosphate (R00771, EC 5.3.1.9). Catalysed by glucose-6-phosphate isomerase: pgi (ML0150).
UDP-glucose + D-Glucose 6-phosphate => alpha,alpha'-Trehalose 6-phosphate. UDP-glucose + alpha-D-Glucose 6-phosphate <=> UDP + alpha,alpha'-Trehalose 6-phosphate (R02737, EC 2.4.1.15). Catalysed by trehalose 6-phosphate synthase: otsA (ML2254).
alpha,alpha'-Trehalose 6-phosphate => alpha,alpha-Trehalose. alpha,alpha'-Trehalose 6-phosphate + H2O <=> alpha,alpha-Trehalose + Orthophosphate (R02778, EC 3.1.3.12). Catalysed by trehalose 6-phosphate phosphatase: otsB2 (ML0414).

Compounds on the reference map, across all species:
UDP-glucose; D-Glucose; D-Fructose 6-phosphate; Sucrose; D-Glucose 6-phosphate; D-Fructose; D-Glucose 1-phosphate; Cellobiose; Maltose; Isomaltose; Starch; Dextran; GDP-glucose; ADP-glucose; CDP-glucose; beta-D-Glucose 1-phosphate; alpha,alpha'-Trehalose 6-phosphate; Amylose; Dextrin; Cellulose; beta-D-Glucoside; 1,3-beta-D-Glucan; Cyclomaltodextrin; alpha,alpha-Trehalose; alpha-D-Glucose 1,6-bisphosphate; Levanbiose; Cellodextrin; Maltodextrin; Sucrose 6'-phosphate; Maltose 6'-phosphate; (2,1-beta-D-Fructosyl)n; 6-Phospho-beta-D-glucosyl-(1,4)-D-glucose; 3-Ketosucrose; Levan; 1-alpha-D-[(1->4)-alpha-D-Glucosyl](n-1)-alpha-D-glucopyranoside; Sucrose 6-phosphate; alpha-Maltose 1-phosphate

Modules complete in this genome:
Glycogen biosynthesis, glucose-1P => glycogen/starch (M00854)

Related pathways:
Glycolysis / Gluconeogenesis; Amino sugar and nucleotide sugar metabolism
